RNA processing > RNA modification > mRNA methylation > adenosine N6-methylation > adenosine N6-methyltransferase complex > regulatory component VIR
Populus trichocarpa, MapMan bin assignment (PLAZA 5.0)

Identifier: 16.5.8.1.1.4
Parent bin: RNA processing > RNA modification > mRNA methylation > adenosine N6-methylation > adenosine N6-methyltransferase complex

Genes assigned to this bin (1):
- LOC7488085 (protein virilizer homolog)
